(S)-3-hydroxy-3-methylglutaryl-CoA degradation in Rissa tridactyla

Class: Metabolic intermediate metabolism. Proteins placed by automatic annotation (unreviewed entries).

Sub-pathway: acetoacetate from (S)-3-hydroxy-3-methylglutaryl-CoA
Step 1 of 1: hydroxymethylglutaryl-CoA lyase (EC 4.1.3.4). Genes: Hmgcll1 (RISTRI_R02361, A0A7L3SH98), Hmgcl (RISTRI_R03996, A0A7L3TE26)
  (3S)-3-hydroxy-3-methylglutaryl-CoA = acetoacetate + acetyl-CoA [RHEA:24404]
